CDP-diacylglycerol biosynthesis in Acinetobacter nectaris CIP 110549

Class: Phospholipid metabolism. Proteins placed by automatic annotation (unreviewed entries).

Sub-pathway: CDP-diacylglycerol from sn-glycerol 3-phosphate
Step 1 of 3: glycerol-3-phosphate 1-O-acyltransferase (EC 2.3.1.15). Genes: plsB (P256_01242, V2TTW1)
  sn-glycerol 3-phosphate + an acyl-CoA = a 1-acyl-sn-glycero-3-phosphate + CoA [RHEA:15325]
Step 3 of 3: phosphatidate cytidylyltransferase (EC 2.7.7.41). Genes: P256_00357 (V2V055)
  a 1,2-diacyl-sn-glycero-3-phosphate + CTP + H(+) = a CDP-1,2-diacyl-sn-glycerol + diphosphate [RHEA:16229]
